EMBL GEMs Runella zeae DSM 19591: Membrane Lipid Metabolism
Organism: Runella zeae DSM 19591
50 reactions and 27 genes.
The model file names no subsystems; reactions are grouped by the subsystem or pathway that their identifiers have in BiGG, VMH, KEGG or MetaCyc, so a group may be only a fragment of its pathway.

1. Acetyl-CoA acyltransferase (hexadecanoyl-CoA), (r)
   3-Oxooctadecanoyl-CoA + CoA ⇌ Acetyl-CoA + Palmitoyl-CoA (n-C16:0CoA)  (cytosol)
   Genes: WP_028663526.1 or WP_028668575.1

2. Acetyl-CoA C-acetyltransferase, EC 2.3.1.9
   2 Acetyl-CoA ⇌ Acetoacetyl-CoA + CoA  (cytosol)
   Genes: WP_028663526.1 or WP_028664651.1 or WP_028668575.1

3. 3-hydroxyacyl-CoA dehydrogenase (acetoacetyl-CoA), EC 1.1.1.35
   Acetoacetyl-CoA + H+ + NADH ⇌ (S)-3-Hydroxybutanoyl-CoA + NAD+  (cytosol)
   Genes: WP_028664382.1 or WP_028665140.1 or WP_028668963.1

4. 3-hydroxyacyl-CoA dehydratase (3-hydroxybutanoyl-CoA), EC 4.2.1.55
   (S)-3-Hydroxybutanoyl-CoA ⇌ Crotonoyl-CoA + H2O  (cytosol)
   Genes: WP_028664519.1 or WP_084651016.1

5. Acyl-CoA dehydrogenase (butanoyl-CoA), EC 1.3.99.3
   Butanoyl-CoA + FAD ⇌ Crotonoyl-CoA + FADH2  (cytosol)
   Genes: WP_028664299.1 or WP_028667551.1 or WP_028667726.1

6. 3-hydroxyacyl-CoA dehydrogenase (acetoacetyl-CoA), EC 1.1.1.35
   (S)-3-Hydroxybutanoyl-CoA + NAD+ → Acetoacetyl-CoA + H+ + NADH  (cytosol)
   Genes: WP_028668151.1

7. 3-ketoacyl-CoA thiolase, EC 2.3.1.9
   Acetoacetyl-CoA + CoA → 2 Acetyl-CoA  (cytosol)
   Genes: WP_028663526.1

8. Acetyl-CoA C-acyltransferase (butanoyl-CoA) (r), EC 2.3.1.9
   Acetyl-CoA + Butanoyl-CoA ⇌ 3-Oxohexanoyl-CoA + CoA  (cytosol)
   Genes: WP_028663526.1 or WP_028664651.1 or WP_028668575.1

9. 3-hydroxyacyl-CoA dehydrogenase (3-oxohexanoyl-CoA), EC 1.1.1.35
   3-Oxohexanoyl-CoA + H+ + NADH ⇌ (S)-3-Hydroxyhexanoyl-CoA + NAD+  (cytosol)
   Genes: WP_028664311.1 or WP_028664382.1 or WP_028665140.1 or WP_028668963.1

10. 3-hydroxyacyl-CoA dehydratase (3-hydroxyhexanoyl-CoA), EC 4.2.1.74
   (S)-3-Hydroxyhexanoyl-CoA ⇌ H2O + Trans-Hex-2-enoyl-CoA  (cytosol)
   Genes: WP_028664519.1 or WP_084651016.1

11. Acyl-CoA dehydrogenase (hexanoyl-CoA), EC 1.3.99.3
   FAD + Hexanoyl-CoA (n-C6:0CoA) ⇌ FADH2 + Trans-Hex-2-enoyl-CoA  (cytosol)
   Genes: WP_028664299.1 or WP_028667551.1 or WP_028667726.1

12. 3-hydroxyacyl-CoA dehydrogenase (3-oxohexanoyl-CoA), EC 1.1.1.35
   (S)-3-Hydroxyhexanoyl-CoA + NAD+ → 3-Oxohexanoyl-CoA + H+ + NADH  (cytosol)
   Genes: WP_028668151.1

13. Acetyl-CoA C-acyltransferase (hexanoyl-CoA) (r), EC 2.3.1.9
   Acetyl-CoA + Hexanoyl-CoA (n-C6:0CoA) ⇌ 3-Oxooctanoyl-CoA + CoA  (cytosol)
   Genes: WP_028663526.1 or WP_028664651.1 or WP_028668575.1

14. 3-hydroxyacyl-CoA dehydrogenase (3-oxooctanoyl-CoA), EC 1.1.1.35
   3-Oxooctanoyl-CoA + H+ + NADH ⇌ (S)-3-Hydroxyoctanoyl-CoA + NAD+  (cytosol)
   Genes: WP_028664311.1 or WP_028664382.1 or WP_028665140.1 or WP_028668963.1

15. 3-hydroxyacyl-CoA dehydratase (3-hydroxyoctanoyl-CoA), EC 4.2.1.74
   (S)-3-Hydroxyoctanoyl-CoA ⇌ H2O + Trans-Oct-2-enoyl-CoA  (cytosol)
   Genes: WP_028664519.1 or WP_084651016.1

16. Acyl-CoA dehydrogenase (octanoyl-CoA), EC 1.3.99.3
   FAD + Octanoyl-CoA (n-C8:0CoA) ⇌ FADH2 + Trans-Oct-2-enoyl-CoA  (cytosol)
   Genes: WP_028664299.1 or WP_028667551.1

17. 3-hydroxyacyl-CoA dehydrogenase (3-oxooctanoyl-CoA), EC 1.1.1.35
   (S)-3-Hydroxyoctanoyl-CoA + NAD+ → 3-Oxooctanoyl-CoA + H+ + NADH  (cytosol)
   Genes: WP_028668151.1

18. Acetyl-CoA C-acyltransferase (octanoyl-CoA) (r), EC 2.3.1.9
   Acetyl-CoA + Octanoyl-CoA (n-C8:0CoA) ⇌ 3-Oxodecanoyl-CoA + CoA  (cytosol)
   Genes: WP_028663526.1 or WP_028664651.1 or WP_028668575.1

19. 3-hydroxyacyl-CoA dehydrogenase (3-oxodecanoyl-CoA), EC 1.1.1.35
   3-Oxodecanoyl-CoA + H+ + NADH ⇌ (S)-3-Hydroxydecanoyl-CoA + NAD+  (cytosol)
   Genes: WP_028664311.1 or WP_028664382.1 or WP_028665140.1 or WP_028668963.1

20. 3-hydroxyacyl-CoA dehydratase (3-hydroxydecanoyl-CoA), EC 4.2.1.74
   (S)-3-Hydroxydecanoyl-CoA ⇌ Trans-Dec-2-enoyl-CoA + H2O  (cytosol)
   Genes: WP_028664519.1 or WP_084651016.1

21. Acyl-CoA dehydrogenase (decanoyl-CoA), EC 1.3.99.3
   Decanoyl-CoA (n-C10:0CoA) + FAD ⇌ Trans-Dec-2-enoyl-CoA + FADH2  (cytosol)
   Genes: WP_028664299.1 or WP_028667551.1

22. 3-hydroxyacyl-CoA dehydrogenase (3-oxodecanoyl-CoA), EC 1.1.1.35
   (S)-3-Hydroxydecanoyl-CoA + NAD+ → 3-Oxodecanoyl-CoA + H+ + NADH  (cytosol)
   Genes: WP_028668151.1

23. Acetyl-CoA C-acyltransferase (dodecanoyl-CoA) (r), EC 2.3.1.9
   Acetyl-CoA + Dodecanoyl-CoA (n-C12:0CoA) ⇌ 3-Oxotetradecanoyl-CoA + CoA  (cytosol)
   Genes: WP_028663526.1 or WP_028664651.1 or WP_028668575.1

24. 3-hydroxyacyl-CoA dehydrogenase (3-oxotetradecanoyl-CoA), EC 1.1.1.35
   3-Oxotetradecanoyl-CoA + H+ + NADH ⇌ (S)-3-Hydroxytetradecanoyl-CoA + NAD+  (cytosol)
   Genes: WP_028664311.1 or WP_028664382.1 or WP_028665140.1 or WP_028668963.1

25. 3-hydroxyacyl-CoA dehydratase (3-hydroxytetradecanoyl-CoA), EC 4.2.1.74
   (S)-3-Hydroxytetradecanoyl-CoA ⇌ H2O + Trans-Tetradec-2-enoyl-CoA  (cytosol)
   Genes: WP_028664519.1 or WP_084651016.1

26. Acyl-CoA dehydrogenase (tetradecanoyl-CoA), EC 1.3.99.3
   FAD + Tetradecanoyl-CoA (n-C14:0CoA) ⇌ FADH2 + Trans-Tetradec-2-enoyl-CoA  (cytosol)
   Genes: WP_028664299.1 or WP_028667551.1

27. 3-cis-2-trans-enoyl-CoA isomerase, EC 5.3.3.8
   Tetradecenoyl-CoA (n-C14:1CoA) ⇌ Trans-Tetradec-2-enoyl-CoA  (cytosol)
   Genes: WP_028664519.1 or WP_084651016.1

28. 3-hydroxyacyl-CoA dehydrogenase (3-oxotetradecanoyl-CoA), EC 1.1.1.35
   (S)-3-Hydroxytetradecanoyl-CoA + NAD+ → 3-Oxotetradecanoyl-CoA + H+ + NADH  (cytosol)
   Genes: WP_028668151.1

29. Acetyl-CoA C-acyltransferase (tetradecanoyl-CoA) (r), EC 2.3.1.9
   Acetyl-CoA + Tetradecanoyl-CoA (n-C14:0CoA) ⇌ 3-Oxohexadecanoyl-CoA + CoA  (cytosol)
   Genes: WP_028663526.1 or WP_028664651.1 or WP_028668575.1

30. 3-hydroxyacyl-CoA dehydrogenase (3-oxohexadecanoyl-CoA), EC 1.1.1.35
   3-Oxohexadecanoyl-CoA + H+ + NADH ⇌ (S)-3-Hydroxyhexadecanoyl-CoA + NAD+  (cytosol)
   Genes: WP_028664311.1 or WP_028664382.1 or WP_028665140.1 or WP_028668963.1

31. 3-hydroxyacyl-CoA dehydratase (3-hydroxyhexadecanoyl-CoA), EC 4.2.1.74
   (S)-3-Hydroxyhexadecanoyl-CoA ⇌ H2O + Trans-Hexadec-2-enoyl-CoA  (cytosol)
   Genes: WP_028664519.1 or WP_084651016.1

32. Acyl-CoA dehydrogenase (hexadecanoyl-CoA), EC 1.3.99.3
   FAD + Palmitoyl-CoA (n-C16:0CoA) ⇌ FADH2 + Trans-Hexadec-2-enoyl-CoA  (cytosol)
   Genes: WP_028664299.1 or WP_028667551.1

33. 3-cis-2-trans-enoyl-CoA isomerase, EC 5.3.3.8
   Hexadecenoyl-CoA (n-C16:1CoA) ⇌ Trans-Hexadec-2-enoyl-CoA  (cytosol)
   Genes: WP_028664519.1 or WP_084651016.1

34. 3-hydroxyacyl-CoA dehydrogenase (3-oxohexadecanoyl-CoA), EC 1.1.1.35
   (S)-3-Hydroxyhexadecanoyl-CoA + NAD+ → 3-Oxohexadecanoyl-CoA + H+ + NADH  (cytosol)
   Genes: WP_028668151.1

35. Acetyl-CoA carboxylase, EC 6.4.1.2
   Acetyl-CoA + ATP + Bicarbonate → ADP + H+ + Malonyl-CoA + Phosphate  (cytosol)
   Genes: (WP_028664051.1 and WP_028667743.1) or (WP_028664269.1 and WP_028667054.1 and WP_028667055.1 and WP_028667833.1)

36. Malonyl-CoA-ACP transacylase, EC 2.3.1.86
   Acyl carrier protein + Malonyl-CoA ⇌ CoA + Malonyl-[acyl-carrier protein]  (cytosol)
   Genes: WP_028668832.1

37. Beta-ketoacyl-ACP synthase, EC 2.3.1.86
   Acetyl-ACP + H+ + Malonyl-[acyl-carrier protein] → Acyl carrier protein + Acetoacetyl-ACP + CO2  (cytosol)
   Genes: WP_028667052.1 or WP_028668430.1 or (WP_028667052.1 and WP_028668430.1)

38. Acetyl-CoA ACP transacylase, EC 2.3.1.86
   Acyl carrier protein + Acetyl-CoA ⇌ Acetyl-ACP + CoA  (cytosol)
   Genes: WP_028666720.1 or WP_028667052.1 or WP_028668430.1 or (WP_028666720.1 and WP_028668431.1)

39. Beta-ketoacyl-ACP synthase (2), EC 2.3.1.180
   Acetyl-CoA + H+ + Malonyl-[acyl-carrier protein] → Acetoacetyl-ACP + CO2 + CoA  (cytosol)
   Genes: WP_028666720.1 or WP_028667052.1 or WP_028668430.1 or (WP_028667052.1 and WP_028668430.1)

40. 3-hydroxy-myristoyl-ACP synthesis
   Dodecanoyl-ACP (n-C12:0ACP) + 2 H+ + Malonyl-[acyl-carrier protein] + NADPH → (R)-3-Hydroxytetradecanoyl-[acyl-carrier protein] + Acyl carrier protein + CO2 + NADP+  (cytosol)
   Genes: (WP_028667157.1 and WP_028668430.1) or (WP_028665509.1 and WP_028667052.1 and WP_028668430.1) or (WP_028667052.1 and WP_028668430.1 and WP_028668435.1)

41. Malonyl-ACP decarboxylase, EC 4.1.1.87
   H+ + Malonyl-[acyl-carrier protein] → Acetyl-ACP + CO2  (cytosol)
   Genes: WP_028667052.1 or WP_028668430.1

42. Acyl-CoA dehydrogenase (dodecanoyl-CoA), EC 1.3.99.3
   Dodecanoyl-CoA (n-C12:0CoA) + FAD → Trans-Dodec-2-enoyl-CoA + FADH2  (cytosol)
   Genes: WP_028664299.1 or WP_028667551.1

43. 3-hydroxyacyl-CoA dehydratase (3-hydroxydodecanoyl-CoA), EC 4.2.1.74
   (S)-3-Hydroxydodecanoyl-CoA ⇌ Trans-Dodec-2-enoyl-CoA + H2O  (cytosol)
   Genes: WP_028664519.1 or WP_084651016.1

44. Acyl-CoA dehydrogenase (octadecanoyl-CoA)
   FAD + Stearoyl-CoA (n-C18:0CoA) ⇌ FADH2 + Trans-Octadec-2-enoyl-CoA  (cytosol)
   Genes: WP_028664299.1 or WP_028667551.1

45. 3-cis-2-trans-enoyl-CoA isomerase, EC 5.3.3.8
   Octadecenoyl-CoA (n-C18:1CoA) ⇌ Trans-Octadec-2-enoyl-CoA  (cytosol)
   Genes: WP_028664519.1 or WP_084651016.1

46. 3-hydroxyacyl-CoA dehydratase (3-hydroxyoctadecanoyl-CoA), EC 4.2.1.134
   (S)-3-Hydroxyoctadecanoyl-CoA ⇌ H2O + Trans-Octadec-2-enoyl-CoA  (cytosol)
   Genes: WP_028664519.1 or WP_084651016.1

47. 3-hydroxyacyl-CoA dehydrogenase (3-oxooctadecanoyl-CoA), peroxisomal, EC 1.1.1.35
   3-Oxooctadecanoyl-CoA + H+ + NADH ⇌ (S)-3-Hydroxyoctadecanoyl-CoA + NAD+  (cytosol)
   Genes: WP_028664382.1 or WP_028665140.1 or WP_028668963.1

48. Acetyl-CoA C-acyltransferase (decanoyl-CoA) (r), EC 2.3.1.9
   3-Oxododecanoyl-CoA + CoA → Acetyl-CoA + Decanoyl-CoA (n-C10:0CoA)  (cytosol)
   Genes: WP_028663526.1 or WP_028664651.1 or WP_028668575.1

49. 3-hydroxyacyl-CoA dehydrogenase (3-oxododecanoyl-CoA), EC 1.1.1.35
   3-Oxododecanoyl-CoA + H+ + NADH ⇌ (S)-3-Hydroxydodecanoyl-CoA + NAD+  (cytosol)
   Genes: WP_028664311.1 or WP_028664382.1 or WP_028665140.1 or WP_028668963.1

50. 3-hydroxyacyl-CoA dehydrogenase (3-oxododecanoyl-CoA), EC 1.1.1.35
   (S)-3-Hydroxydodecanoyl-CoA + NAD+ → 3-Oxododecanoyl-CoA + H+ + NADH  (cytosol)
   Genes: WP_028668151.1

Genes: WP_028663526.1, WP_028664651.1, WP_028668575.1, WP_028664051.1, WP_028667743.1, WP_028664269.1, WP_028667054.1, WP_028667055.1, WP_028667833.1, WP_028664299.1, WP_028667551.1, WP_028667726.1, WP_028666720.1, WP_028667052.1, WP_028668430.1, WP_028668431.1, WP_028664519.1, WP_084651016.1, WP_028664382.1, WP_028665140.1, WP_028668963.1, WP_028668151.1, WP_028664311.1, WP_028667157.1, WP_028665509.1, WP_028668435.1, WP_028668832.1